Amino acid biosynthesis

Organism: Cannabis sativa subsp. indica
Source: Plant Reactome R-CSK-5655122; GO: amino acid biosynthetic process (GO:0008652)

Inferred computationally, by protein orthology, from the curated rice pathway; names of forms and residue numbers follow that pathway's proteins.

Part of: Amino acid metabolism
Sub-pathways:
- Alanine biosynthesis III
- Beta-alanine biosynthesis I
- Beta-alanine biosynthesis II
- Beta-alanine biosynthesis III
- Beta-alanine betaine biosynthesis
- Arginine biosynthesis
- Arginine biosynthesis II (acetyl cycle)
- Arginine degradation
- Asparagine biosynthesis
- Asparagine biosynthesis III
- Aspartate biosynthesis I
- Canavanine biosynthesis
- Citrulline biosynthesis
- Cysteine biosynthesis I
- Glutamate biosynthesis I
- Glutamate biosynthesis IV
- Glutamate biosynthesis V
- Glutamine biosynthesis I
- Glycine biosynthesis I
- Histidine biosynthesis I
- Homocysteine biosynthesis
- Homoserine biosynthesis
- Isoleucine biosynthesis from threonine
- Leucine biosynthesis
- Lysine biosynthesis I
- Lysine biosynthesis II
- Lysine biosynthesis VI
- Methionine biosynthesis II
- Ornithine biosynthesis
- Phenylalanine biosynthesis I
- Tryptophan biosynthesis
- Proline biosynthesis I
- Proline biosynthesis V (from arginine)
- Threonine biosynthesis from homoserine
- Valine biosynthesis
- Chorismate biosynthesis
- Glycine betaine biosynthesis III

Participating genes (sub-pathways included) (134): PK00284.1, PK00344.1, PK00855.1, PK01105.1, PK01392.1, PK01642.1, PK01791.1, PK01916.1, PK02209.1, PK02942.1, PK03020.1, PK03053.1, PK03207.1, PK03308.1, PK03376.1, PK03518.1, PK03630.1, PK03643.1, PK03645.1, PK03655.1, PK04178.1, PK04523.1, PK04685.1, PK04732.1, PK04979.1, PK05648.1, PK05814.1, PK05987.1, PK06079.1, PK06082.1, PK06313.1, PK06425.1, PK06457.1, PK06549.1, PK06555.1, PK06607.1, PK06658.1, PK07047.1, PK07258.1, PK07484.1, PK07682.1, PK08032.1, PK08061.1, PK08127.1, PK08141.1, PK08368.1, PK08549.1, PK08709.1, PK08717.1, PK08996.1, PK09189.1, PK09291.1, PK09415.1, PK09475.1, PK09555.1, PK09947.1, PK10077.1, PK10143.1, PK10180.1, PK10376.1, PK10458.1, PK11129.1, PK11254.1, PK11399.1, PK11466.1, PK11682.1, PK11736.1, PK11766.1, PK12134.1, PK12482.1, PK12605.1, PK12827.1, PK12973.1, PK13571.1, PK13601.1, PK13704.1, PK14441.1, PK15022.1, PK15110.1, PK15125.1, PK15186.1, PK15529.1, PK16083.1, PK16159.1, PK16249.1, PK16479.1, PK16576.1, PK16621.1, PK16648.1, PK16666.1, PK16998.1, PK17472.1, PK17563.1, PK18451.1, PK18568.1, PK18789.1, PK18960.1, PK19133.1, PK19142.1, PK19559.1, PK19776.1, PK19940.1, PK20547.1, PK20792.1, PK21039.1, PK21364.1, PK21913.1, PK22146.1, PK22467.1, PK22873.1, PK22914.1, PK23063.1, PK23087.1, PK23533.1, PK24005.1, PK24142.1, PK24363.1, PK24691.1, PK24887.1, PK24914.1, PK25174.1, PK25281.1, PK25561.1, PK25892.1, PK26277.1, PK28005.1, PK28066.1, PK28243.1, PK28323.1, PK28678.1, PK28679.1, PK28710.1, PK28798.1, PK28834.1